Organism: Bifidobacterium italicum. Proteins placed by automatic annotation (unreviewed entries).

Sub-pathway: menaquinol from 1,4-dihydroxy-2-naphthoate
Step 1 of 2: 1,4-dihydroxy-2-naphthoate polyprenyltransferase (EC 2.5.1.74). Genes: menA (B1400_0937, A0A2A2EKC4)
  an all-trans-polyprenyl diphosphate + 1,4-dihydroxy-2-naphthoate + H(+) = a 2-demethylmenaquinol + CO2 + diphosphate [RHEA:26478]

Pathway: menaquinone biosynthesis (quinol/quinone metabolism) in Bifidobacterium italicum.
